7-cyano-7-deazaguanine biosynthesis in Nonlabens arenilitoris

Class: Purine metabolism. Proteins placed by automatic annotation (unreviewed entries).

Member: 6-carboxytetrahydropterin synthase (EC 4.1.2.50). Genes: BST92_08500 (A0A2S7UAP8)
  7,8-dihydroneopterin 3'-triphosphate + H2O = 6-carboxy-5,6,7,8-tetrahydropterin + triphosphate + acetaldehyde + 2 H(+) [RHEA:27966]
Member: 7-carboxy-7-deazaguanine synthase (EC 4.3.99.3). Genes: queE (BST92_08680, A0A2S7UC52)
  6-carboxy-5,6,7,8-tetrahydropterin + H(+) = 7-carboxy-7-carbaguanine + NH4(+) [RHEA:27974]
